Timd4
Organism: Mus musculus (translated from human by orthology)
Modification: phosphorylation
Evidence: text mining, prediction, high-throughput screens or automatic expansion of pathway diagrams; not curated as such by hand; the effect may be indirect
Protein name: T-cell immunoglobulin and mucin domain-containing protein 4

Proteins and sites reported downstream:
Ulk1: Ser555 [REACH; PMID 26211834]